Valine, leucine and isoleucine degradation - Brevundimonas vitis
KEGG pathway bvit00280
Organism: Brevundimonas vitis (Prokaryotes > Bacteria > Alphaproteobacteria > Brevundimonas)
Projected from a reference pathway through KEGG orthologs, so not all of it need apply to this organism.
Class: Metabolism > Amino acid metabolism

## Leucine degradation, leucine => acetoacetate + acetyl-CoA (module M00036, complete in this genome)
1) L-Leucine <=> 4-Methyl-2-oxopentanoate. L-Leucine + 2-Oxoglutarate <=> 4-Methyl-2-oxopentanoate + L-Glutamate (R01090, EC 2.6.1.42). Catalysed by branched-chain amino acid aminotransferase: JIP62_03275, JIP62_13965.
2) 4-Methyl-2-oxopentanoate + Enzyme N6-(lipoyl)lysine => [Dihydrolipoyllysine-residue (2-methylpropanoyl)transferase] S-(3-methylbutanoyl)dihydrolipoyllysine. 4-Methyl-2-oxopentanoate + Thiamin diphosphate <=> 3-Methyl-1-hydroxybutyl-ThPP + CO2 (R07601, EC 1.2.4.4). Catalysed by 2-oxoisovalerate dehydrogenase E1 component subunit alpha: JIP62_06810; 2-oxoisovalerate dehydrogenase E1 component subunit beta: JIP62_06805. Then: 3-Methyl-1-hydroxybutyl-ThPP + Enzyme N6-(lipoyl)lysine <=> [Dihydrolipoyllysine-residue (2-methylpropanoyl)transferase] S-(3-methylbutanoyl)dihydrolipoyllysine + Thiamin diphosphate (R07602, EC 1.2.4.4). Catalysed by 2-oxoisovalerate dehydrogenase E1 component subunit alpha: JIP62_06810; 2-oxoisovalerate dehydrogenase E1 component subunit beta: JIP62_06805.
3) [Dihydrolipoyllysine-residue (2-methylpropanoyl)transferase] S-(3-methylbutanoyl)dihydrolipoyllysine => 3-Methylbutanoyl-CoA + Enzyme N6-(dihydrolipoyl)lysine. 3-Methylbutanoyl-CoA + Enzyme N6-(dihydrolipoyl)lysine <=> CoA + [Dihydrolipoyllysine-residue (2-methylpropanoyl)transferase] S-(3-methylbutanoyl)dihydrolipoyllysine (R04097, EC 2.3.1.168). Catalysed by 2-oxoisovalerate dehydrogenase E2 component (dihydrolipoyl transacylase): JIP62_06800.
4) Enzyme N6-(dihydrolipoyl)lysine => Enzyme N6-(lipoyl)lysine. Enzyme N6-(dihydrolipoyl)lysine + NAD+ <=> Enzyme N6-(lipoyl)lysine + NADH + H+ (R07618, EC 1.8.1.4). Catalysed by dihydrolipoyl dehydrogenase: lpdA (JIP62_01975), lpdA (JIP62_06795), lpdA (JIP62_09440).
5) From the product of step 3: 3-Methylbutanoyl-CoA => 3-Methylcrotonyl-CoA. 3-Methylbutanoyl-CoA + FAD <=> 3-Methylcrotonyl-CoA + FADH2 (R04095, EC 1.3.8.4, 1.3.8.7). Catalysed by acyl-CoA dehydrogenase: JIP62_03145, JIP62_06680, JIP62_11275; isovaleryl-CoA dehydrogenase: JIP62_14100.
6) 3-Methylcrotonyl-CoA => 3-Methylglutaconyl-CoA. ATP + 3-Methylcrotonyl-CoA + HCO3- <=> ADP + Orthophosphate + 3-Methylglutaconyl-CoA (R04138, EC 6.4.1.4). Catalysed by 3-methylcrotonyl-CoA carboxylase alpha subunit: JIP62_02555; 3-methylcrotonyl-CoA carboxylase beta subunit: JIP62_02640.
7) 3-Methylglutaconyl-CoA <=> (S)-3-Hydroxy-3-methylglutaryl-CoA. (S)-3-Hydroxy-3-methylglutaryl-CoA <=> 3-Methylglutaconyl-CoA + H2O (R02085, EC 4.2.1.18). Catalysed by methylglutaconyl-CoA hydratase: JIP62_01630.
8) (S)-3-Hydroxy-3-methylglutaryl-CoA => Acetoacetate. (S)-3-Hydroxy-3-methylglutaryl-CoA <=> Acetyl-CoA + Acetoacetate (R01360, EC 4.1.3.4). Catalysed by hydroxymethylglutaryl-CoA lyase: JIP62_08750.

## Propanoyl-CoA metabolism, propanoyl-CoA => succinyl-CoA (module M00741, complete in this genome)
1) Propanoyl-CoA => (S)-Methylmalonyl-CoA. ATP + Propanoyl-CoA + HCO3- <=> ADP + Orthophosphate + (S)-Methylmalonyl-CoA (R01859, EC 6.4.1.3). Catalysed by propionyl-CoA carboxylase alpha subunit: JIP62_03630; propionyl-CoA carboxylase beta subunit: JIP62_14620.
2) (S)-Methylmalonyl-CoA <=> (R)-Methylmalonyl-CoA. (R)-Methylmalonyl-CoA <=> (S)-Methylmalonyl-CoA (R02765, EC 5.1.99.1). Catalysed by methylmalonyl-CoA/ethylmalonyl-CoA epimerase: mce (JIP62_01480), JIP62_11345.
3) (R)-Methylmalonyl-CoA <=> Succinyl-CoA (R00833, EC 5.4.99.2). Catalysed by methylmalonyl-CoA mutase: scpA (JIP62_12350), JIP62_12355.

## Further reactions
- L-Leucine <=> 4-Methyl-2-oxopentanoate. L-Leucine + H2O + NAD+ <=> 4-Methyl-2-oxopentanoate + Ammonia + NADH + H+ (R01088, EC 1.4.1.9). Catalysed by leucine dehydrogenase: JIP62_13390.
- 3-Methyl-2-oxobutanoic acid + Thiamin diphosphate => 2-Methyl-1-hydroxypropyl-ThPP. 3-Methyl-2-oxobutanoic acid + Thiamin diphosphate <=> 2-Methyl-1-hydroxypropyl-ThPP + CO2 (R07599, EC 1.2.4.4). Catalysed by 2-oxoisovalerate dehydrogenase E1 component subunit alpha: JIP62_06810; 2-oxoisovalerate dehydrogenase E1 component subunit beta: JIP62_06805.
- 2-Methyl-1-hydroxypropyl-ThPP + Enzyme N6-(lipoyl)lysine <=> [Dihydrolipoyllysine-residue (2-methylpropanoyl)transferase] S-(2-methylpropanoyl)dihydrolipoyllysine + Thiamin diphosphate (R07600, EC 1.2.4.4). Catalysed by 2-oxoisovalerate dehydrogenase E1 component subunit alpha: JIP62_06810; 2-oxoisovalerate dehydrogenase E1 component subunit beta: JIP62_06805.
- (S)-3-Methyl-2-oxopentanoic acid + Thiamin diphosphate => 2-Methyl-1-hydroxybutyl-ThPP. (S)-3-Methyl-2-oxopentanoic acid + Thiamin diphosphate <=> 2-Methyl-1-hydroxybutyl-ThPP + CO2 (R07603, EC 1.2.4.4). Catalysed by 2-oxoisovalerate dehydrogenase E1 component subunit alpha: JIP62_06810; 2-oxoisovalerate dehydrogenase E1 component subunit beta: JIP62_06805.
- Enzyme N6-(lipoyl)lysine + 2-Methyl-1-hydroxybutyl-ThPP => [Dihydrolipoyllysine-residue (2-methylpropanoyl)transferase] S-(2-methylbutanoyl)dihydrolipoyllysine + Thiamin diphosphate. 2-Methyl-1-hydroxybutyl-ThPP + Enzyme N6-(lipoyl)lysine <=> [Dihydrolipoyllysine-residue (2-methylpropanoyl)transferase] S-(2-methylbutanoyl)dihydrolipoyllysine + Thiamin diphosphate (R07604, EC 1.2.4.4). Catalysed by 2-oxoisovalerate dehydrogenase E1 component subunit alpha: JIP62_06810; 2-oxoisovalerate dehydrogenase E1 component subunit beta: JIP62_06805.
- [Dihydrolipoyllysine-residue (2-methylpropanoyl)transferase] S-(2-methylbutanoyl)dihydrolipoyllysine => (S)-2-Methylbutanoyl-CoA + Enzyme N6-(dihydrolipoyl)lysine. (S)-2-Methylbutanoyl-CoA + Enzyme N6-(dihydrolipoyl)lysine <=> CoA + [Dihydrolipoyllysine-residue (2-methylpropanoyl)transferase] S-(2-methylbutanoyl)dihydrolipoyllysine (R03174, EC 2.3.1.168). Catalysed by 2-oxoisovalerate dehydrogenase E2 component (dihydrolipoyl transacylase): JIP62_06800.
- (S)-2-Methylbutanoyl-CoA => 2-Methylbut-2-enoyl-CoA. (S)-2-Methylbutanoyl-CoA + Acceptor <=> 2-Methylbut-2-enoyl-CoA + Reduced acceptor (R03172, EC 1.3.8.7). Catalysed by acyl-CoA dehydrogenase: JIP62_03145, JIP62_06680, JIP62_11275.
- 2-Methylbut-2-enoyl-CoA => (2S,3S)-3-Hydroxy-2-methylbutanoyl-CoA. (2S,3S)-3-Hydroxy-2-methylbutanoyl-CoA <=> 2-Methylbut-2-enoyl-CoA + H2O (R04204, EC 4.2.1.17). Catalysed by 3-hydroxyacyl-CoA dehydrogenase / enoyl-CoA hydratase / 3-hydroxybutyryl-CoA epimerase: JIP62_06825.
- (2S,3S)-3-Hydroxy-2-methylbutanoyl-CoA <=> 2-Methylacetoacetyl-CoA. (2S,3S)-3-Hydroxy-2-methylbutanoyl-CoA + NAD+ <=> 2-Methylacetoacetyl-CoA + NADH + H+ (R04203, EC 1.1.1.35). Catalysed by 3-hydroxyacyl-CoA dehydrogenase / enoyl-CoA hydratase / 3-hydroxybutyryl-CoA epimerase: JIP62_06825.
- 2-Methylacetoacetyl-CoA => Propanoyl-CoA + Acetyl-CoA. Propanoyl-CoA + Acetyl-CoA <=> CoA + 2-Methylacetoacetyl-CoA (R00927, EC 2.3.1.16). Catalysed by acetyl-CoA acyltransferase: JIP62_11210, JIP62_11280, JIP62_12085.
- Acetyl-CoA <=> Acetoacetyl-CoA. 2 Acetyl-CoA <=> CoA + Acetoacetyl-CoA (R00238, EC 2.3.1.16, 2.3.1.9). Catalysed by acetyl-CoA C-acetyltransferase: JIP62_11280, JIP62_12085, JIP62_06820, JIP62_10125, JIP62_14500; acetyl-CoA acyltransferase: JIP62_11210, JIP62_11280, JIP62_12085.
- [Dihydrolipoyllysine-residue (2-methylpropanoyl)transferase] S-(2-methylpropanoyl)dihydrolipoyllysine => 2-Methylpropanoyl-CoA + Enzyme N6-(dihydrolipoyl)lysine. 2-Methylpropanoyl-CoA + Enzyme N6-(dihydrolipoyl)lysine <=> CoA + [Dihydrolipoyllysine-residue (2-methylpropanoyl)transferase] S-(2-methylpropanoyl)dihydrolipoyllysine (R02662, EC 2.3.1.168). Catalysed by 2-oxoisovalerate dehydrogenase E2 component (dihydrolipoyl transacylase): JIP62_06800.
- 2-Methylpropanoyl-CoA => 2-Methylprop-2-enoyl-CoA. 2-Methylpropanoyl-CoA + Acceptor <=> 2-Methylprop-2-enoyl-CoA + Reduced acceptor (R02661, EC 1.3.8.7). Catalysed by acyl-CoA dehydrogenase: JIP62_03145, JIP62_06680, JIP62_11275.
- 2-Methylprop-2-enoyl-CoA => (S)-3-Hydroxyisobutyryl-CoA. 2-Methylprop-2-enoyl-CoA + H2O <=> (S)-3-Hydroxyisobutyryl-CoA (R04224, EC 4.2.1.17). Catalysed by 3-hydroxyacyl-CoA dehydrogenase / enoyl-CoA hydratase / 3-hydroxybutyryl-CoA epimerase: JIP62_06825.
- (S)-3-Hydroxyisobutyrate <=> (S)-Methylmalonate semialdehyde. (S)-3-Hydroxyisobutyrate + NAD+ <=> (S)-Methylmalonate semialdehyde + NADH + H+ (R05066, EC 1.1.1.31). Catalysed by 3-hydroxyisobutyrate dehydrogenase: mmsB (JIP62_01695).
- 3-Methylcrotonyl-CoA <=> 3-Hydroxyisovaleryl-CoA. 3-Hydroxyisovaleryl-CoA <=> 3-Methylcrotonyl-CoA + H2O (R04137, EC 4.2.1.17). Catalysed by 3-hydroxyacyl-CoA dehydrogenase / enoyl-CoA hydratase / 3-hydroxybutyryl-CoA epimerase: JIP62_06825.
- L-Valine <=> 3-Methyl-2-oxobutanoic acid. L-Valine + 2-Oxoglutarate <=> 3-Methyl-2-oxobutanoic acid + L-Glutamate (R01214, EC 2.6.1.42). Catalysed by branched-chain amino acid aminotransferase: JIP62_03275, JIP62_13965.
- L-Valine <=> 3-Methyl-2-oxobutanoic acid. L-Valine + H2O + NAD+ <=> 3-Methyl-2-oxobutanoic acid + Ammonia + NADH + H+ (R01434, EC 1.4.1.9). Catalysed by leucine dehydrogenase: JIP62_13390.
- 2-Methyl-3-oxopropanoate => Propanoyl-CoA. 2-Methyl-3-oxopropanoate + CoA + NAD+ <=> Propanoyl-CoA + CO2 + NADH + H+ (R00922, EC 1.2.1.27). Catalysed by malonate-semialdehyde dehydrogenase (acetylating) / methylmalonate-semialdehyde dehydrogenase: JIP62_09565.
- L-Isoleucine <=> (S)-3-Methyl-2-oxopentanoic acid. L-Isoleucine + 2-Oxoglutarate <=> (S)-3-Methyl-2-oxopentanoic acid + L-Glutamate (R02199, EC 2.6.1.42). Catalysed by branched-chain amino acid aminotransferase: JIP62_03275, JIP62_13965.

## Other genes on the map
- JIP62_14605: CoA transferase subunit
- JIP62_14595: 3-oxoacid CoA-transferase subunit
- JIP62_02775: NAD(P)-dependent oxidoreductase

## Modules complete in this genome
- Leucine degradation, leucine => acetoacetate + acetyl-CoA (M00036)
- Propanoyl-CoA metabolism, propanoyl-CoA => succinyl-CoA (M00741)
